Tetrahydrofolate biosynthesis II

Organism: Humulus lupulus var. lupulus
Source: Plant Reactome R-HLP-1119523; GO: tetrahydrofolate biosynthetic process (GO:0046654)

Inferred computationally, by protein orthology, from the curated rice pathway; names of forms and residue numbers follow that pathway's proteins.

Parent pathway: Cofactor biosyntheses

Steps, following the curated links (steps without a link are placed after those that make their inputs):

Reaction 1: dihydroneopterin aldolase
Inputs: dihydroneopterin
Outputs: glycolaldehyde + 6-hydroxymethyl-dihydropterin
Location: cytosol
Enzyme or catalyst: HUMLU_pri_001246F.g9.t2, dihydroneopterin aldolase activity (EC 4.1.2.25)
Where:
  dihydroneopterin = 7,8-dihydroneopterin
Next: step 2

Reaction 2: 2-amino-4-hydroxy-6-hydroxymethyldihydropteridine pyrophosphokinase
Inputs: 6-hydroxymethyl-dihydropterin + ATP
Outputs: 2-amino-4-hydroxy-6-hydroxymethyl-7,8-dihydropteridine diphosphate + AMP
Location: cytosol
Enzyme or catalyst: 2-amino-4-hydroxy-6-hydroxymethyldihydropteridine diphosphokinase, 2-amino-4-hydroxy-6-hydroxymethyldihydropteridine diphosphokinase activity (EC 2.7.6.3)
Where:
  2-amino-4-hydroxy-6-hydroxymethyl-7,8-dihydropteridine diphosphate = (2-amino-4-hydroxy-7,8-dihydropteridin-6-yl)methyl trihydrogen diphosphate
  2-amino-4-hydroxy-6-hydroxymethyldihydropteridine diphosphokinase = any of HUMLU_pri_001215F.g16.t1, Homologues of OsFBX395 - F-box domain containing protein (LOC_OS11G03680.1)
  Homologues of OsFBX395 - F-box domain containing protein (LOC_OS11G03680.1) = any of HUMLU_pri_000175F.g5.t1, HUMLU_pri_000011F.g51.t1, HUMLU_pri_011415F.g4.t1, HUMLU_pri_001968F.g12.t1, HUMLU_pri_003408F.g3.t1, HUMLU_pri_004715F.g29.t1, HUMLU_pri_000100F.g38.t1, HUMLU_pri_000577F.g31.t1, HUMLU_pri_000011F.g53.t1, HUMLU_pri_004839F.g4.t1, HUMLU_pri_003045F.g10.t1, HUMLU_pri_002327F.g8.t1, HUMLU_pri_001071F.g25.t1, HUMLU_pri_000100F.g30.t1, HUMLU_pri_004619F.g11.t1, HUMLU_pri_000506F.g14.t1, HUMLU_pri_000577F.g42.t1, HUMLU_pri_008748F.g2.t1, HUMLU_pri_006800F.g11.t1, HUMLU_pri_000625F.g79.t1, HUMLU_pri_000100F.g31.t1, HUMLU_pri_000645F.g51.t1, HUMLU_pri_000011F.g52.t1, HUMLU_pri_000870F.g26.t1, HUMLU_pri_001968F.g14.t1
Next: step 3

Reaction 3: Dihydropteroate synthase
Inputs: ABENZ + 2-amino-4-hydroxy-6-hydroxymethyl-7,8-dihydropteridine diphosphate
Outputs: 7,8-dihydropteroate + PPi
Location: cytosol
Enzyme or catalyst: dihydropteroate synthase, dihydropteroate synthase activity (EC 2.5.1.15)
Where:
  ABENZ = 4-aminobenzoic acid
  7,8-dihydropteroate = 7,8-dihydropteroic acid
  dihydropteroate synthase = any of HUMLU_pri_001215F.g16.t1, HUMLU_pri_000069F.g122.t2

Reaction 4: dihydrofolate reductase
Inputs: DHF + NADPH + H+
Outputs: NADP+ + THF
Location: cytosol
Enzyme or catalyst: HUMLU_pri_002249F.g7.t2, dihydrofolate reductase activity (EC 1.5.1.3)
Where:
  DHF = dihydrofolate(2-)
  THF = (6S)-5,6,7,8-tetrahydrofolate(2-)
Next: step 6, step 5
Leads on, in another pathway, to: Glycine hydroxymethyltransferase (in Glycine biosynthesis I); Glycine hydroxymethyltransferase II (in Folate polyglutamylation I)

Reaction 5: tetrahydrofolate synthase
Inputs: ATP + L-Glu + THF
Outputs: ADP + Pi + THF-L-glutamate
Location: cytosol
Enzyme or catalyst: tetrahydrofolate synthase, tetrahydrofolylpolyglutamate synthase activity (EC 6.3.2.17)
Where:
  L-Glu = L-glutamate(1-)
  THF-L-glutamate = 5,6,7,8-tetrahydrofolyl-L-glutamic acid
  tetrahydrofolate synthase = any of Homologues of folylpolyglutamate synthetase (LOC_OS10G35940.1), Homologues of Mur ligase family protein (LOC_OS12G42870.1), Homologues of Mur ligase family protein (LOC_OS10G40130.1)
  Homologues of folylpolyglutamate synthetase (LOC_OS10G35940.1) = any of HUMLU_pri_004407F.g8.t1, HUMLU_pri_004841F.g3.t1, HUMLU_pri_010378F.g4.t1
  Homologues of Mur ligase family protein (LOC_OS12G42870.1) = any of HUMLU_pri_003220F.g6.t1, HUMLU_pri_000692F.g11.t1
  Homologues of Mur ligase family protein (LOC_OS10G40130.1) = any of HUMLU_pri_002872F.g12.t1, HUMLU_pri_001145F.g33.t1

Reaction 6: folylpolyglutamate synthetase
Inputs: ATP + a tetrahydrofolate polyglutamate + L-Glu
Outputs: ADP + Pi + a tetrahydrofolate polyglutamate
Location: cytosol
Enzyme or catalyst: tetrahydrofolate synthase, tetrahydrofolylpolyglutamate synthase activity (EC 6.3.2.17)
Follows, from another pathway: Glycine hydroxymethyltransferase (in Glycine biosynthesis I)

Reaction 7: an N10-formyl-tetrahydrofolate+ADP+phosphate->a tetrahydrofolate polyglutamate+ATP+formate
Inputs: an N10-formyl-tetrahydrofolate + ADP + Pi
Outputs: a tetrahydrofolate polyglutamate + ATP + HCOOH
Location: cytosol
Enzyme or catalyst: Homologues of formate--tetrahydrofolate ligase (LOC_OS09G27420.1)
Where:
  HCOOH = formate
  Homologues of formate--tetrahydrofolate ligase (LOC_OS09G27420.1) = any of HUMLU_pri_003638F.g15.t2, HUMLU_pri_003638F.g14.t1

Members (38): HUMLU_pri_000011F.g51.t1, HUMLU_pri_000011F.g52.t1, HUMLU_pri_000011F.g53.t1, HUMLU_pri_000069F.g122.t2, HUMLU_pri_000100F.g30.t1, HUMLU_pri_000100F.g31.t1, HUMLU_pri_000100F.g38.t1, HUMLU_pri_000175F.g5.t1, HUMLU_pri_000506F.g14.t1, HUMLU_pri_000577F.g31.t1, HUMLU_pri_000577F.g42.t1, HUMLU_pri_000625F.g79.t1, HUMLU_pri_000645F.g51.t1, HUMLU_pri_000692F.g11.t1, HUMLU_pri_000870F.g26.t1, HUMLU_pri_001071F.g25.t1, HUMLU_pri_001145F.g33.t1, HUMLU_pri_001215F.g16.t1, HUMLU_pri_001246F.g9.t2, HUMLU_pri_001968F.g12.t1, HUMLU_pri_001968F.g14.t1, HUMLU_pri_002249F.g7.t2, HUMLU_pri_002327F.g8.t1, HUMLU_pri_002872F.g12.t1, HUMLU_pri_003045F.g10.t1, HUMLU_pri_003220F.g6.t1, HUMLU_pri_003408F.g3.t1, HUMLU_pri_003638F.g14.t1, HUMLU_pri_003638F.g15.t2, HUMLU_pri_004407F.g8.t1, HUMLU_pri_004619F.g11.t1, HUMLU_pri_004715F.g29.t1, HUMLU_pri_004839F.g4.t1, HUMLU_pri_004841F.g3.t1, HUMLU_pri_006800F.g11.t1, HUMLU_pri_008748F.g2.t1, HUMLU_pri_010378F.g4.t1, HUMLU_pri_011415F.g4.t1